Secondary metabolism > terpenoids > carotenoid biosynthesis > apocarotenoids
Dioscorea dumetorum, MapMan bin assignment (PLAZA 5.0)

Identifier: 9.1.6.3
Parent bin: Secondary metabolism > terpenoids > carotenoid biosynthesis
Child terms with annotated genes: Secondary metabolism > terpenoids > carotenoid biosynthesis > apocarotenoids > class-CCD1 carotenoid cleavage dioxygenase (1); Secondary metabolism > terpenoids > carotenoid biosynthesis > apocarotenoids > class-CCD4 carotenoid cleavage dioxygenase (1); Secondary metabolism > terpenoids > carotenoid biosynthesis > apocarotenoids > zaxinone synthase (ZAS) (2)

Secondary metabolism > terpenoids > carotenoid biosynthesis > apocarotenoids > class-CCD1 carotenoid cleavage dioxygenase (1):
DDU801G0214

Secondary metabolism > terpenoids > carotenoid biosynthesis > apocarotenoids > class-CCD4 carotenoid cleavage dioxygenase (1):
- DDU613G0078

Secondary metabolism > terpenoids > carotenoid biosynthesis > apocarotenoids > zaxinone synthase (ZAS) (2):
DDU244G0020 DDU314G0195
